# Flagellar assembly - Candidatus Lucifugimonas marina
KEGG pathway lmaj02040
Organism: Candidatus Lucifugimonas marina (Prokaryotes > Bacteria > Chloroflexota > Lucifugimonas)
Derived from the reference map by orthology, which does not show that the pathway is active here.
Only part of this genome's gene assignments is listed here.
Class: Cellular Processes > Cell motility

Genes
* GKN94_09270: sigma-70 family RNA polymerase sigma factor [K03086]
